Beta-ketoadipate pathway in Blastococcus saxobsidens

Class: Aromatic compound metabolism. Proteins placed by automatic annotation (unreviewed entries).

Sub-pathway: 5-oxo-4,5-dihydro-2-furylacetate from catechol
Step 3 of 3: muconolactone Delta-isomerase (EC 5.3.3.4). Genes: BKA19_0732 (A0A4Q7Y592)
  (S)-muconolactone = (4,5-dihydro-5-oxofuran-2-yl)-acetate [RHEA:12348]
